Protein modification > phosphorylation > protein aspartate phosphatase superfamily > FCP phosphatase families > subcluster I phosphatase
Oropetium thomaeum, MapMan bin assignment (PLAZA 5.0)

Identifier: 18.4.26.1.7
Parent bin: Protein modification > phosphorylation > protein aspartate phosphatase superfamily > FCP phosphatase families

Genes assigned to this bin (2):
- Ot_Chr2_gn32202
- Ot_Chr4_g07604
